Heparin biosynthesis in Pterocles burchelli

Class: Glycan metabolism. Proteins placed by automatic annotation (unreviewed entries).

Member: heparosan-N-sulfate-glucuronate 5-epimerase (EC 5.1.3.17). Genes: Glce (PTEBUR_R11467, A0A7K5YY13)
  [heparosan-N-sulfate](n) = [heparan-N-sulfate](n) [RHEA:20197]
Member: [heparan sulfate]-glucosamine N-sulfotransferase (EC 2.8.2.8). Genes: Ndst1 (PTEBUR_R04646, A0A7K5YBZ2)
  alpha-D-glucosaminyl-[heparan sulfate](n) + 3'-phosphoadenylyl sulfate = N-sulfo-alpha-D-glucosaminyl-[heparan sulfate](n) + adenosine 3',5'-bisphosphate + 2 H(+) [RHEA:21980]
Other members. Genes: Ndst4 (PTEBUR_R04925, A0A7K5YAK1), Ndst2 (PTEBUR_R09351, A0A7K5YNQ0)
